Organism: Physeter macrocephalus. Proteins placed by automatic annotation (unreviewed entries).

Sub-pathway: pyruvate from L-alanine
Step 1 of 1: alanine transaminase (EC 2.6.1.2). Genes: GPT (A0A2Y9S427), GPT2 (A0A455AC72)
  L-alanine + 2-oxoglutarate = pyruvate + L-glutamate [RHEA:19453]

Pathway: L-alanine degradation via transaminase pathway (amino-acid degradation) in Physeter macrocephalus.
